Organism: Cardamine hirsuta
Source: MapMan bin assignment (PLAZA 5.0)

Genes assigned to this bin (2):
- CARHR153820
- CARHR222420

MapMan bin: Carbohydrate metabolism > nucleotide sugar biosynthesis > UDP-L-arabinose biosynthesis > salvage biosynthesis > L-arabinose kinase
Identifier: 3.13.7.2.1
Parent bin: Carbohydrate metabolism > nucleotide sugar biosynthesis > UDP-L-arabinose biosynthesis > salvage biosynthesis
